EMBL GEMs Pedobacter glucosidilyticus DSM 23534: Mannan Metabolism
Organism: Pedobacter glucosidilyticus DSM 23534
3 reactions and 1 gene.
The model file names no subsystems; reactions are grouped by the subsystem or pathway that their identifiers have in BiGG, VMH, KEGG or MetaCyc, so a group may be only a fragment of its pathway.

1. Mannase (MANA3)
   H2O + Mannotetraose → D-Mannose + Mannotriose (beta-1,4)  (cytosol)
   Genes: WP_051291146.1

2. Mannase (MANA2)
   H2O + Mannotriose (beta-1,4) → D-Mannose + Mannobiose (beta-1,4)  (cytosol)
   Genes: WP_051291146.1

3. Mannase (MANA1)
   H2O + Mannobiose (beta-1,4) → 2 D-Mannose  (cytosol)
   Genes: WP_051291146.1